# RNA degradation - Streptomyces albidoflavus
KEGG pathway salb03018
Organism: Streptomyces albidoflavus (Prokaryotes > Bacteria > Actinomycetota > Streptomyces)
Derived from the reference map by orthology, which does not show that the pathway is active here.
Class: Genetic Information Processing > Folding, sorting and degradation

Genes
XNR_4343: Ribonuclease, Rne/Rng family [K08300; EC 3.1.26.12]
XNR_2219: Enolase [K01689; EC 4.2.1.11]
XNR_2005: Enolase [K01689; EC 4.2.1.11]
XNR_1130: Polyribonucleotide nucleotidyltransferase [K00962; EC 2.7.7.8]
XNR_1049: ATP-dependent DNA helicase RecQ [K03654; EC 5.6.2.4]
XNR_3644: ATP-dependent DNA helicase RecQ [K03654; EC 5.6.2.4]
XNR_1476: Transcription termination factor Rho [K03628]
XNR_1122: Beta-lactamase domain protein [K12574; EC 3.1.-.-]
XNR_3170: Chaperone protein DnaK [K04043]
XNR_2393: Heat shock protein 60 family chaperone GroEL [K04077; EC 5.6.1.7]
XNR_3800: Heat shock protein 60 family chaperone GroEL [K04077; EC 5.6.1.7]
XNR_3293: Polyphosphate kinase [K00937; EC 2.7.4.1]
XNR_4676: polyphosphate kinase 2 [K22468; EC 2.7.4.34]
XNR_2988: tRNA nucleotidyltransferase [K00970; EC 2.7.7.19]
